One subsystem of Gut microbiome atlas model msp_0870, a genome-scale metabolic model of unclassified Barnesiellaceae (metagenomic species pangenome msp_0870): 16 reactions.
The model file names no subsystems; reactions are grouped by the subsystem or pathway that their identifiers have in BiGG, VMH, KEGG or MetaCyc, so a group may be only a fragment of its pathway.

reaction | equation | compartment | EC | gene rule | PMID
L-Arginine carboxy-lyase | L-Arginine + H+ -> CO2 + Agmatine | cytosol | 4.1.1.19 | - | -
Agmatine iminohydrolase | H2O + Agmatine -> NH3 + N-Carbamoylputrescine | cytosol | 3.5.3.12 | - | -
N-Carbamoylputrescine amidohydrolase | H2O + 2 H+ + N-Carbamoylputrescine -> CO2 + NH3 + Putrescine | cytosol | 3.5.1.53 | - | -
Acetyl-CoA:alkane-alpha,omega-diamine N-acetyltransferase | Acetyl-CoA + Putrescine -> CoA + H+ + N-Acetylputrescine | cytosol | 2.3.1.57 | - | -
putrescine:2-oxoglutarate aminotransferase | 2-Oxoglutarate + Putrescine <-> L-Glutamate + 4-Aminobutanal | cytosol | 2.6.1.29, 2.6.1.82 | - | -
4-Aminobutyraldehyde:NAD+ oxidoreductase | H2O + NADP + 4-Aminobutanal -> NADPH + 2 H+ + GABA | cytosol | 1.2.1.3 | - | -
alpha-Aminobutyryl histidine hydrolase | H2O + Homocarnosine <-> L-Histidine + GABA | cytosol | 3.4.13.3 | - | -
4-aminobutanal:NAD+ 1-oxidoreductase | H2O + NAD + 4-Aminobutanal -> NADH + 2 H+ + GABA | cytosol | 1.2.1.19, 1.2.1.3 | - | -
N2-Acetyl-L-ornithine amidohydrolase | H2O + N-Acetylornithine -> Acetate + Ornithine | cytosol | 3.5.1.14, 3.5.1.16 | - | -
L-Proline:NAD+ 5-oxidoreductase | NAD + L-Proline <-> NADH + H+ + 1-Pyrroline-5-carboxylate | cytosol | 1.5.1.2 | - | -
L-Proline:NADP+ 5-oxidoreductase | NADP + L-Proline <-> NADPH + H+ + 1-Pyrroline-5-carboxylate | cytosol | 1.5.1.2 | - | -
4-Guanidinobutanamide amidohydrolase | H2O + 4-Guanidinobutanamide -> NH3 + 4-Guanidinobutanoate | cytosol | 3.5.1.4 | - | -
trans-4-Hydroxy-L-proline:NAD+ 5-oxidoreductase | NAD + trans-4-Hydroxy-L-proline <-> NADH + H+ + 3-Hydroxy-L-1-pyrroline-5-carboxylate | cytosol | 1.5.1.2, 1.5.1.12 | - | -
trans-4-Hydroxy-L-proline:NADP+ 5-oxidoreductase | NADP + trans-4-Hydroxy-L-proline <-> NADPH + H+ + 3-Hydroxy-L-1-pyrroline-5-carboxylate | cytosol | 1.5.1.2, 1.5.1.12 | - | -
N-Acetyl-L-glutamate-5-semialdehyde:NADP+ 5-oxidoreductase | NADP + Phosphate + 2-Acetamido-5-oxopentanoate <-> NADPH + n-acetylglutamyl-phosphate | cytosol | 1.2.1.38 | - | -
N4-Acetylaminobutanal:NAD+ oxidoreductase | H2O + NAD + N4-Acetylaminobutanal -> NADH + 2 H+ + 4-Acetamidobutanoate | cytosol | 1.2.1.3 | - | -

Subsystem: Arginine and proline metabolism